A KEGG organism pathway
Organism: Candidatus Bodocaedibacter vickermanii (Prokaryotes > Bacteria > Alphaproteobacteria > Bodocaedibacter)
Genes are placed on KEGG's reference pathway by orthology. The organism may not use every step.
Only part of this genome's gene assignments is listed here.

## Genes
* dnaK (CPBP_00421): molecular chaperone DnaK [K04043]
* groL1 (CPBP_01011): chaperonin GroEL [K04077; EC 5.6.1.7]

The pathway described above: Integrated stress response (ISR) signaling pathway - Candidatus Bodocaedibacter vickermanii
KEGG pathway pbal04156
Class: Cellular Processes > Cell growth and death
